Organism: Methanococcoides burtonii DSM 6242, genome GCF_000013725.1 (Euryarchaeota); 1 of 2 orthologous groups of one pathway present.

- AdhE, Succinate-semialdehyde dehydrogenase (COG1012; EC 1.2.1.16): MBUR_RS00895 (WP_011498348.1, 455 aa), MBUR_RS10035 (WP_011499963.1, 454 aa)
  (1) succinate semialdehyde + NADP(+) + H2O = succinate + NADPH + 2 H(+). (2) succinate semialdehyde + NAD(+) + H2O = succinate + NADH + 2 H(+)
Not found in this genome: PutA (COG0506)

Pathway or system: Proline degradation.
